Amino sugar and nucleotide sugar metabolism - Trichechus manatus latirostris (Florida manatee)
KEGG pathway tmu00520
Organism: Trichechus manatus latirostris (Florida manatee) (Eukaryotes > Animals > Mammals > other Eutheria)
Derived from the reference map by orthology, which does not show that the pathway is active here.
Class: Metabolism > Glycan biosynthesis and metabolism

UDP-Glc biosynthesis, Glc => UDP-Glc (module M00549, complete in this genome)
1) alpha-D-Glucose => alpha-D-Glucose 6-phosphate. ATP + alpha-D-Glucose <=> ADP + alpha-D-Glucose 6-phosphate (R01786, EC 2.7.1.1, 2.7.1.2). Catalysed by hexokinase: HK2 (101342288), HK3 (101357104), HK1 (101358528), HKDC1 (101358789); glucokinase: GCK (101346854).
2) alpha-D-Glucose 6-phosphate <=> D-Glucose 1-phosphate. D-Glucose 1-phosphate <=> alpha-D-Glucose 6-phosphate (R00959, EC 5.4.2.2). Catalysed by phosphoglucomutase: PGM1 (101344997); phosphoglucomutase / phosphopentomutase: PGM2 (101341263).
3) D-Glucose 1-phosphate <=> UDP-glucose. UTP + D-Glucose 1-phosphate <=> Diphosphate + UDP-glucose (R00289, EC 2.7.7.9). Catalysed by UTP--glucose-1-phosphate uridylyltransferase: UGP2 (101348646).

UDP-Gal biosynthesis, Gal => UDP-Gal (module M00554, complete in this genome)
1) alpha-D-Galactose => alpha-D-Galactose 1-phosphate. ATP + alpha-D-Galactose <=> ADP + alpha-D-Galactose 1-phosphate (R01092, EC 2.7.1.6). Catalysed by galactokinase: GALK1 (101357284).
2) alpha-D-Galactose 1-phosphate <=> UDP-alpha-D-galactose. UDP-glucose + alpha-D-Galactose 1-phosphate <=> D-Glucose 1-phosphate + UDP-alpha-D-galactose (R00955, EC 2.7.7.12). Catalysed by UDPglucose--hexose-1-phosphate uridylyltransferase: GALT (101357615).

UDP-GlcNAc biosynthesis, eukaryotes, Fru-6P => UDP-GlcNAc (module M00892, complete in this genome)
1) D-Fructose 6-phosphate => D-Glucosamine 6-phosphate. Reaction R00768. No gene is listed for this step.
2) D-Glucosamine 6-phosphate => N-Acetyl-D-glucosamine 6-phosphate. Acetyl-CoA + D-Glucosamine 6-phosphate <=> CoA + N-Acetyl-D-glucosamine 6-phosphate (R02058, EC 2.3.1.4). Catalysed by glucosamine-phosphate N-acetyltransferase: GNPNAT1 (101354898).
3) N-Acetyl-D-glucosamine 6-phosphate <=> N-Acetyl-alpha-D-glucosamine 1-phosphate (R08193, EC 5.4.2.3). Catalysed by phosphoacetylglucosamine mutase: PGM3 (101357327).
4) N-Acetyl-alpha-D-glucosamine 1-phosphate => UDP-N-acetyl-alpha-D-glucosamine. Reaction R00416. No gene is listed for this step.

GDP-Man biosynthesis, Man => GDP-Man (module M01015, complete in this genome)
1) D-Mannose => D-Mannose 6-phosphate. ATP + D-Mannose <=> ADP + D-Mannose 6-phosphate (R01326, EC 2.7.1.1). Catalysed by hexokinase: HK2, HK3, HK1, HKDC1.
2) D-Mannose 6-phosphate <=> D-Mannose 1-phosphate. Reaction R01818. No gene is listed for this step.
3) D-Mannose 1-phosphate <=> GDP-mannose. GTP + D-Mannose 1-phosphate <=> Diphosphate + GDP-mannose (R00885, EC 2.7.7.13). Catalysed by mannose-1-phosphate guanylyltransferase: GMPPA (101353233).

GDP-L-Fuc biosynthesis, L-Fuc => GDP-L-Fuc (module M01001, complete in this genome)
1) L-Fucose => L-Fucose 1-phosphate. ATP + L-Fucose <=> ADP + L-Fucose 1-phosphate (R03161, EC 2.7.1.52). Catalysed by fucokinase: FCSK (101342284).
2) L-Fucose 1-phosphate <=> GDP-L-fucose. GTP + L-Fucose 1-phosphate <=> Diphosphate + GDP-L-fucose (R01951, EC 2.7.7.30). Catalysed by fucose-1-phosphate guanylyltransferase: FPGT (105755965).

UDP-Xyl/L-Ara biosynthesis, UDP-Glc => UDP-Xyl => UDP-L-Ala (module M00997, partly present)
1) UDP-glucose => UDP-glucuronate. UDP-glucose + H2O + 2 NAD+ <=> UDP-glucuronate + 2 NADH + 2 H+ (R00286, EC 1.1.1.22). Catalysed by UDPglucose 6-dehydrogenase: UGDH (101356148).
2) UDP-glucuronate => UDP-D-xylose. UDP-glucuronate <=> UDP-D-xylose + CO2 (R01384, EC 4.1.1.35). Catalysed by UDP-glucuronate decarboxylase: UXS1 (101341286).
3) UDP-D-xylose <=> UDP-L-arabinose. Reaction R01473. No gene is listed for this step.

Further reactions
N-Acetyl-D-glucosamine => N-Acetyl-D-glucosamine 6-phosphate. ATP + N-Acetyl-D-glucosamine <=> ADP + N-Acetyl-D-glucosamine 6-phosphate (R01201, EC 2.7.1.59). Catalysed by N-acetylglucosamine kinase: NAGK (101358191).
D-Fructose 6-phosphate <=> D-Mannose 6-phosphate. D-Mannose 6-phosphate <=> D-Fructose 6-phosphate (R00772, EC 5.3.1.8). Catalysed by mannose-6-phosphate isomerase: MPI (101360572).
UDP-glucose <=> UDP-alpha-D-galactose (R00291, EC 5.1.3.2). Catalysed by UDP-glucose 4-epimerase: GALE (101355778).
Chitin => N-Acetyl-D-glucosamine. Chitin + H2O <=> N-Acetyl-D-glucosamine + Chitin (R01206, EC 3.2.1.14). Catalysed by chitinase: CHIT1 (101357962).
N-Acetyl-D-glucosamine <=> N-Acetyl-D-mannosamine (R01207, EC 5.1.3.8). Catalysed by N-acylglucosamine 2-epimerase: RENBP (101342655).
N-Acetyl-D-mannosamine => N-Acetyl-D-mannosamine 6-phosphate. ATP + N-Acetyl-D-mannosamine <=> ADP + N-Acetyl-D-mannosamine 6-phosphate (R02705, EC 2.7.1.60). Catalysed by bifunctional UDP-N-acetylglucosamine 2-epimerase / N-acetylmannosamine kinase: GNE (101346980).
N-Acetyl-D-glucosamine 6-phosphate => D-Glucosamine 6-phosphate. N-Acetyl-D-glucosamine 6-phosphate + H2O <=> D-Glucosamine 6-phosphate + Acetate (R02059, EC 3.5.1.25). Catalysed by N-acetylglucosamine-6-phosphate deacetylase: AMDHD2 (101352776).
D-Glucosamine => D-Glucosamine 6-phosphate. ATP + D-Glucosamine <=> ADP + D-Glucosamine 6-phosphate (R01961, EC 2.7.1.1). Catalysed by hexokinase: HK2, HK3, HK1, HKDC1.
Chitin => Chitobiose. Chitin + H2O <=> Chitobiose + Chitin (R02334, EC 3.2.1.14). Catalysed by chitinase: CHIT1.
alpha-D-Glucose 6-phosphate <=> beta-D-Fructose 6-phosphate (R02740, EC 5.3.1.9). Catalysed by glucose-6-phosphate isomerase: GPI (101342726).
alpha-D-Glucose 6-phosphate <=> D-Fructose 6-phosphate (R13199, EC 5.3.1.9). Catalysed by glucose-6-phosphate isomerase: GPI.
D-Fructose => D-Fructose 6-phosphate. ATP + D-Fructose <=> ADP + D-Fructose 6-phosphate (R00760, EC 2.7.1.1). Catalysed by hexokinase: HK2, HK3, HK1, HKDC1.
N-Acetyl-D-galactosamine => N-Acetyl-alpha-D-galactosamine 1-phosphate. N-Acetyl-D-galactosamine + ATP <=> N-Acetyl-alpha-D-galactosamine 1-phosphate + ADP (R08967, EC 2.7.1.157). Catalysed by N-acetylgalactosamine kinase: GALK2 (101357245).

Modules complete in this genome
UDP-Glc biosynthesis, Glc => UDP-Glc (M00549)
UDP-Gal biosynthesis, Gal => UDP-Gal (M00554)
UDP-GlcNAc biosynthesis, eukaryotes, Fru-6P => UDP-GlcNAc (M00892)
UDP-GlcNAc biosynthesis, GlcNAc => UDP-GlcNAc (M01003)
GDP-Man biosynthesis, Man => GDP-Man (M01015)
GDP-L-Fuc biosynthesis, L-Fuc => GDP-L-Fuc (M01001)
GDP-Man biosynthesis, Fru-6P => GDP-Man (M01000)
